Pathway: Ubiquinone and other terpenoid-quinone biosynthesis - Marinicellulosiphila megalodicopiae
KEGG pathway mmeg00130
Organism: Marinicellulosiphila megalodicopiae (Prokaryotes > Bacteria > other Gammaproteobacteria > Marinicellulosiphila)
The steps and any description are KEGG's general ones. This genome's genes are matched to them by orthology.
Only part of this genome's gene assignments is listed here.
Class: Metabolism > Metabolism of cofactors and vitamins

Ubiquinone (UQ), also called coenzyme Q, and plastoquinone (PQ) are electron carriers in oxidative phosphorylation and photosynthesis, respectively. The quinoid nucleus of ubiquinone is derived from the shikimate pathway; 4-hydroxybenzoate is directly formed from chorismate in bacteria, while it can be formed from either chorismate or tyrosine in yeast. The following biosynthesis of terpenoid moiety involves reactions of prenylation, decarboxylation, and three hydroxylations alternating with three methylations. The order of these reactions are somewhat different between bacteria and yeast. Phylloquinone (vitamin K1), menaquinone (vitamin K2), and tocopherol (vitamin E) are fat-soluble vitamins. Phylloquinone is a compound present in all photosynthetic plants serving as a cofactor for photosystem I-mediated electron transport. Menaquinone is an obligatory component of the electron-transfer pathway in bacteria.

Reactions
* 2-Methoxy-6-all-trans-polyprenyl-1,4-benzoquinol => 5-Methoxy-2-methyl-3-(all-trans-polyprenyl)benzene-1,4-diol. S-Adenosyl-L-methionine + 2-Methoxy-6-all-trans-polyprenyl-1,4-benzoquinol <=> S-Adenosyl-L-homocysteine + 5-Methoxy-2-methyl-3-(all-trans-polyprenyl)benzene-1,4-diol (R09737, EC 2.1.1.201). Catalysed by demethylmenaquinone methyltransferase / 2-methoxy-6-polyprenyl-1,4-benzoquinol methylase: TYM08_P2017.
* Demethylmenaquinol => Menaquinol. Demethylmenaquinol + S-Adenosyl-L-methionine <=> Menaquinol + S-Adenosyl-L-homocysteine (R09736, EC 2.1.1.163). Catalysed by demethylmenaquinone methyltransferase / 2-methoxy-6-polyprenyl-1,4-benzoquinol methylase: TYM08_P2017.
* 2-Polyprenyl-6-hydroxyphenol => 2-Polyprenyl-6-methoxyphenol. 2-Polyprenyl-6-hydroxyphenol + S-Adenosyl-L-methionine <=> 2-Polyprenyl-6-methoxyphenol + S-Adenosyl-L-homocysteine (R08769, EC 2.1.1.222). Catalysed by 2-polyprenyl-6-hydroxyphenyl methylase / 3-demethylubiquinone-9 3-methyltransferase: TYM08_P1040.
* 2-Polyprenyl-6-methoxyphenol => 2-Methoxy-6-all-trans-polyprenyl-1,4-benzoquinol. 2-Polyprenyl-6-methoxyphenol + Oxygen <=> 2-Methoxy-6-all-trans-polyprenyl-1,4-benzoquinol + H2O (R12658, EC 1.14.13.-). Catalysed by 2-octaprenyl-6-methoxyphenol hydroxylase: TYM08_P1829.
* 3-Demethylubiquinol => Ubiquinol. S-Adenosyl-L-methionine + 3-Demethylubiquinol <=> S-Adenosyl-L-homocysteine + Ubiquinol (R12657, EC 2.1.1.64). Catalysed by 2-polyprenyl-6-hydroxyphenyl methylase / 3-demethylubiquinone-9 3-methyltransferase: TYM08_P1040.
* 2-Polyprenyl-6-methoxyphenol + Oxygen <=> 2-Polyprenyl-6-methoxy-1,4-benzoquinone + H2O (R08773, EC 1.14.13.-). Catalysed by 2-octaprenyl-6-methoxyphenol hydroxylase: TYM08_P1829.
* 2-Polyprenyl-6-methoxy-1,4-benzoquinone + S-Adenosyl-L-methionine <=> 2-Polyprenyl-3-methyl-6-methoxy-1,4-benzoquinone + S-Adenosyl-L-homocysteine (R08774). Catalysed by demethylmenaquinone methyltransferase / 2-methoxy-6-polyprenyl-1,4-benzoquinol methylase: TYM08_P2017.

Modules complete in this genome
* Ubiquinone biosynthesis, prokaryotes, chorismate (+ polyprenyl-PP) => ubiquinol (M00117)
